Vancomycin resistance - Halobacillus halophilus
KEGG pathway hhd01502
Organism: Halobacillus halophilus (Prokaryotes > Bacteria > Bacilli > Halobacillus)
Projected from a reference pathway through KEGG orthologs, so not all of it need apply to this organism.
Class: Human Diseases > Drug resistance: antimicrobial

[Genes]
ddlA (HBHAL_3309): D-alanine--D-alanine ligase [K01921; EC 6.3.2.4]
alr1 (HBHAL_1394): alanine racemase [K01775; EC 5.1.1.1]
alr2 (HBHAL_5092): alanine racemase [K01775; EC 5.1.1.1]
murF (HBHAL_2873): UDP-N-acetylmuramoyl-tripeptide--D-alanyl-D-alanine ligase [K01929; EC 6.3.2.10]
mraY (HBHAL_2874): phospho-N-acetylmuramoyl-pentapeptide-transferase [K01000; EC 2.7.8.13]
HBHAL_2116: UDP-N-acetylglucosamine--N-acetylmuramyl-(pentapeptide) pyrophosphoryl-undecaprenol N-acetylglucosamine transferase [K02563; EC 2.4.1.227]
yodJ (HBHAL_2179): D-alanyl-D-alanine carboxypeptidase [K07260; EC 3.4.17.14]
